A KEGG organism pathway
Organism: Xiphophorus maculatus (southern platyfish) (Eukaryotes > Animals > Fishes > other Teleostei)
Genes are placed on KEGG's reference pathway by orthology. The organism may not use every step.

Reaction sequence 1
1. Ammonia => Carbamoyl phosphate. 2 ATP + Ammonia + CO2 + H2O <=> 2 ADP + Orthophosphate + Carbamoyl phosphate (R00149, EC 6.3.4.16). Catalysed by carbamoyl-phosphate synthase (ammonia): cps1 (102232024).
2. Carbamoyl phosphate + L-Ornithine => L-Citrulline. Carbamoyl phosphate + L-Ornithine <=> Orthophosphate + L-Citrulline (R01398, EC 2.1.3.3). Catalysed by ornithine carbamoyltransferase: otc (102232087).
3. L-Citrulline + L-Aspartate => N-(L-Arginino)succinate. ATP + L-Citrulline + L-Aspartate <=> AMP + Diphosphate + N-(L-Arginino)succinate (R01954, EC 6.3.4.5). Catalysed by argininosuccinate synthase: ass1 (102233922).
4. N-(L-Arginino)succinate => L-Arginine + Fumarate. N-(L-Arginino)succinate <=> Fumarate + L-Arginine (R01086, EC 4.3.2.1). Catalysed by argininosuccinate lyase: asl (102216968).
5. L-Arginine => L-Ornithine + Urea. L-Arginine + H2O <=> L-Ornithine + Urea (R00551, EC 3.5.3.1). Catalysed by arginase: arg2 (102228395), arg1 (102228992).

Reaction sequence 2 (genes listed for only part of it)
1. Ammonia => L-Glutamine. ATP + L-Glutamate + Ammonia <=> ADP + Orthophosphate + L-Glutamine (R00253, EC 6.3.1.2). Catalysed by glutamine synthetase: glulb (102217687), glula (102221709), 102234399.
2. L-Glutamine => Carbamoyl phosphate. 2 ATP + L-Glutamine + HCO3- + H2O <=> 2 ADP + Orthophosphate + L-Glutamate + Carbamoyl phosphate (R00575, EC 6.3.5.5). Catalysed by carbamoyl-phosphate synthase / aspartate carbamoyltransferase / dihydroorotase: cad (102224683).
3. Carbamoyl phosphate => L-Citrulline. Reaction R01398 (otc), as in step 2 of reaction sequence 1.
4. L-Citrulline => N-(L-Arginino)succinate. Reaction R01954 (ass1), as in step 3 of reaction sequence 1.
5. N-(L-Arginino)succinate => L-Arginine. Reaction R01086 (asl), as in step 4 of reaction sequence 1.
6. L-Arginine => CO2 + Ammonia. Reaction R13308. No gene is listed for this step.

Further reactions
L-Glutamate => N-Acetyl-L-glutamate. Acetyl-CoA + L-Glutamate <=> CoA + N-Acetyl-L-glutamate (R00259, EC 2.3.1.1). Catalysed by N-acetylglutamate synthase: nags (102220302).
N-Acetylornithine => L-Ornithine. N-Acetylornithine + H2O <=> Acetate + L-Ornithine (R00669, EC 3.5.1.14). Catalysed by aminoacylase: acy1 (102227096).
L-Glutamate <=> Ammonia. L-Glutamate + NAD+ + H2O <=> 2-Oxoglutarate + Ammonia + NADH + H+ (R00243, EC 1.4.1.3). Catalysed by glutamate dehydrogenase (NAD(P)+): glud1 (102217885), glud1b (102235867).
L-Glutamate <=> Ammonia. L-Glutamate + NADP+ + H2O <=> 2-Oxoglutarate + Ammonia + NADPH + H+ (R00248, EC 1.4.1.3). Catalysed by glutamate dehydrogenase (NAD(P)+): glud1, glud1b.
L-Arginine <=> L-Citrulline. 2 L-Arginine + 4 Oxygen + 3 NADPH + 3 H+ <=> 2 Nitric oxide + 2 L-Citrulline + 3 NADP+ + 4 H2O (R00557, EC 1.14.13.39). Catalysed by nitric-oxide synthase, brain: nos1 (102233853).
L-Glutamine => Ammonia. L-Glutamine + H2O <=> L-Glutamate + Ammonia (R00256, EC 3.5.1.2, 6.3.5.5). Catalysed by glutaminase: 102221824, gls2b (102222509), glsb (102223675), 102225213; carbamoyl-phosphate synthase / aspartate carbamoyltransferase / dihydroorotase: cad.
2-Oxoglutarate => L-Glutamate. L-Alanine + 2-Oxoglutarate <=> Pyruvate + L-Glutamate (R00258, EC 2.6.1.2). Catalysed by alanine transaminase: 102216447, gpt (102220855), si:ch211-217a12.1 (102226170), 102227603, 102229547, 102230331.
2-Oxoglutarate => L-Glutamate. L-Aspartate + 2-Oxoglutarate <=> Oxaloacetate + L-Glutamate (R00355, EC 2.6.1.1). Catalysed by aspartate aminotransferase, cytoplasmic: got1 (102228200), 102231045; aspartate aminotransferase, mitochondrial: got2b (102228336).

This pathway is Arginine biosynthesis - Xiphophorus maculatus (southern platyfish).
KEGG pathway xma00220
Class: Metabolism > Amino acid metabolism

Modules complete in this genome
Urea cycle (M00029)
Arginine biosynthesis, ornithine => arginine (M00844)
